Chlamydia muridarum Nigg3-28

Carbohydrate-active enzymes of this genome, by CAZy family (locus or protein name [GenBank protein]).
Taxonomy ID: 83560
Lineage: cellular organisms; Bacteria; Pseudomonadati; PVC group; Chlamydiota; Chlamydiia; Chlamydiales; Chlamydiaceae; Chlamydia/Chlamydophila group; Chlamydia
Glycoside Hydrolases (GH) in 4 proteins; GlycosylTransferases (GT) in 10 proteins; Carbohydrate Esterases (CE) in 1 proteins; Carbohydrate-Binding Modules (CBM) in 4 proteins

GH77 (1): BD36_01925 [AJR10442.1]
GH171 (1): BD36_04805 [AJR10959.1]
GT5 (1): BD36_00980 [AJR10273.1]
GT19 (1): BD36_03680 (LpxB) [AJR10762.1]
GT28 (1): BD36_00785 [AJR10238.1]
GT30 (1): BD36_02575 [AJR10554.1]
GT35 (1): BD36_02800 [AJR10595.1]
GT44 (3): BD36_02315 [AJR10512.1]; BD36_02335 [AJR10514.1]; BD36_02320 [AJR10513.1]
GT119 (2): BD36_00780 [AJR10237.1]; BD36_00550 [AJR10202.1]
CE11 (1): BD36_04405 [AJR10886.1]
CBM48+GH13 (2): BD36_01395 [AJR10346.1]; BD36_01675 [AJR10398.1]
CBM50 (1): BD36_04780 [AJR10955.1]
CBM50+CBM50 (1): BD36_00775 [AJR10236.1]